Ethanolamine degradation in Citrobacter koseri ATCC BAA-895

Class: Amine and polyamine degradation. Proteins placed by automatic annotation (unreviewed entries).

Member: ethanolamine ammonia-lyase (EC 4.3.1.7). Genes: eutB (CKO_00345, A8ADE5), eutC (CKO_00346, A8ADE6)
  ethanolamine = acetaldehyde + NH4(+) [RHEA:15313]
Other members. Genes: CKO_00344 (A8ADE4)
